Organism: Chryseobacterium scophthalmum. Proteins placed by automatic annotation (unreviewed entries).

Member: apolipoprotein N-acyltransferase (EC 2.3.1.269). Genes: lnt (SAMN05421769_1984, A0A1N6G9S3)
  N-terminal S-1,2-diacyl-sn-glyceryl-L-cysteinyl-[lipoprotein] + a glycerophospholipid = N-acyl-S-1,2-diacyl-sn-glyceryl-L-cysteinyl-[lipoprotein] + a 2-acyl-sn-glycero-3-phospholipid + H(+) [RHEA:48228]

Pathway: lipoprotein biosynthesis (N-acyl transfer) (protein modification) in Chryseobacterium scophthalmum.
